EMBL GEMs marine actinobacterium PHSC20C1: Glycolysis / Gluconeogenesis
Organism: marine actinobacterium PHSC20C1
19 reactions and 24 genes.
The model file names no subsystems; reactions are grouped by the subsystem or pathway that their identifiers have in BiGG, VMH, KEGG or MetaCyc, so a group may be only a fragment of its pathway.

- Ethanol + NADP+ <-> Acetaldehyde + H+ + NADPH in the cytosol. Alcohol dehydrogenase (ethanol, NADP) (EC 1.1.1.1, 1.1.1.184, 1.1.1.2), encoded by WP_009772940.1.
- D-Glycerate 2-phosphate <-> H2O + Phosphoenolpyruvate in the cytosol. Enolase (EC 4.2.1.11), encoded by WP_009774175.1.
- ADP + H+ + Phosphoenolpyruvate -> ATP + Pyruvate in the cytosol. Pyruvate kinase (EC 2.7.1.40), encoded by WP_009772228.1.
- L-Lactate + NAD+ <-> H+ + NADH + Pyruvate in the cytosol. L-lactate dehydrogenase (EC 1.1.1.27), encoded by WP_009773361.1.
- D-Fructose 1,6-bisphosphate <-> Dihydroxyacetone phosphate + Glyceraldehyde 3-phosphate in the cytosol. Fructose-bisphosphate aldolase (EC 4.1.2.13), encoded by WP_009774213.1.
- Dihydroxyacetone phosphate <-> Glyceraldehyde 3-phosphate in the cytosol. Triose-phosphate isomerase (EC 5.3.1.1), encoded by WP_009772210.1 or WP_009772211.1.
- D-Fructose 6-phosphate <-> Dihydroxyacetone + Glyceraldehyde 3-phosphate in the cytosol. Fructose 6-phosphate aldolase (EC 4.1.2), no gene assigned.
- Glyceraldehyde 3-phosphate + NAD+ + Phosphate <-> 3-Phospho-D-glyceroyl phosphate + H+ + NADH in the cytosol. Glyceraldehyde-3-phosphate dehydrogenase (EC 1.2.1.59), encoded by WP_009772212.1 or WP_009773784.1.
- 3-Phospho-D-glycerate + ATP <-> 3-Phospho-D-glyceroyl phosphate + ADP in the cytosol. Phosphoglycerate kinase (EC 2.7.2.3), encoded by WP_009772211.1.
- D-Fructose 1,6-bisphosphate + H2O -> D-Fructose 6-phosphate + Phosphate in the cytosol. Fructose-bisphosphatase (EC 3.1.3.11), encoded by WP_009771754.1 or WP_009774216.1.
- Beta D glucose 6 phosphate <-> D-Fructose 6-phosphate in the cytosol. Glucose 6 phosphate isomerase (EC 5.3.1.9), encoded by WP_009772204.1.
- D-Glucose 6-phosphate <-> D-Fructose 6-phosphate in the cytosol. Glucose-6-phosphate isomerase (EC 5.3.1.9), encoded by WP_009772204.1.
- NAD+ + Dihydrolipolprotein -> H+ + NADH + Lipoylprotein in the cytosol. Glycine-cleavage complex (EC 1.8.1.4), encoded by WP_009773469.1 or (WP_009771783.1 and WP_009774068.1).
- ATP + D-Glucose -> ADP + D-Glucose 6-phosphate + H+ in the cytosol. Hexokinase (D-glucose:ATP) (EC 2.7.1.2), encoded by WP_009771695.1 or WP_009772562.1 or WP_040799828.1 or WP_083772871.1.
- GTP + Oxaloacetate -> CO2 + GDP + Phosphoenolpyruvate in the cytosol. PEPCK re (EC 4.1.1.32), encoded by WP_009771791.1.
- D-Glycerate 2-phosphate <-> 3-Phospho-D-glycerate in the cytosol. Phosphoglycerate mutase (EC 5.4.2.12), encoded by WP_009772976.1 or WP_040799830.1 or WP_083772907.1.
- Glycogen + Phosphate -> D-Glucose 1-phosphate in the cytosol. Glycogen phosphorylase, no gene assigned.
- ATP + D-Glucose 1-phosphate + H+ -> ADPglucose + Diphosphate in the cytosol. Glucose-1-phosphate adenylyltransferase (EC 2.7.7.27), encoded by WP_009772893.1.
- ADPglucose -> ADP + Glycogen + H+ in the cytosol. Glycogen synthase (ADPGlc) (EC 2.4.1.21), no gene assigned.

Genes: WP_009772940.1, WP_009774175.1, WP_009774213.1, WP_009771754.1, WP_009774216.1, WP_009772204.1, WP_009772212.1, WP_009773784.1, WP_009773469.1, WP_009771783.1, WP_009774068.1, WP_009772893.1, WP_009771695.1, WP_009772562.1, WP_040799828.1, WP_083772871.1, WP_009773361.1, WP_009771791.1, WP_009772211.1, WP_009772976.1, WP_040799830.1, WP_083772907.1, WP_009772228.1, WP_009772210.1